# Butanoate metabolism - Hungateiclostridiaceae bacterium KB18
KEGG pathway ruk00650
Organism: Hungateiclostridiaceae bacterium KB18 (Prokaryotes > Bacteria > Clostridia > unclassified Oscillospiraceae)
Genes are placed on KEGG's reference pathway by orthology. The organism may not use every step.
Class: Metabolism > Carbohydrate metabolism

## Reactions
* Pyruvate => (S)-2-Acetolactate. (S)-2-Acetolactate + CO2 <=> 2 Pyruvate (R00226, EC 2.2.1.6). Catalysed by acetolactate synthase I/II/III large subunit: A4V00_04395, A4V00_18180; acetolactate synthase I/III small subunit: A4V00_04400, A4V00_18185.
* Pyruvate => Acetyl-CoA. 2 Reduced ferredoxin + Acetyl-CoA + CO2 + 2 H+ <=> 2 Oxidized ferredoxin + Pyruvate + CoA (R01196, EC 1.2.7.1, 1.2.7.11). Catalysed by 2-oxoglutarate/2-oxoacid ferredoxin oxidoreductase subunit alpha: A4V00_02330; 2-oxoglutarate/2-oxoacid ferredoxin oxidoreductase subunit beta: A4V00_02325; pyruvate-ferredoxin/flavodoxin oxidoreductase: A4V00_00605.
* Butanal => Butanoyl-CoA. Butanal + CoA + NAD+ <=> Butanoyl-CoA + NADH + H+ (R01172, EC 1.2.1.10). Catalysed by acetaldehyde dehydrogenase / alcohol dehydrogenase: A4V00_04285.
* Glutaconyl-1-CoA => Crotonoyl-CoA. Glutaconyl-1-CoA <=> Crotonoyl-CoA + CO2 (R03028, EC 1.3.8.6, 7.2.4.5). Catalysed by carboxybiotin decarboxylase: A4V00_06765; glutaconyl-CoA/methylmalonyl-CoA decarboxylase subunit gamma: A4V00_06760; glutaconyl-CoA/methylmalonyl-CoA decarboxylase subunit delta: A4V00_06755.
